# Protein homeostasis > proteolysis > serine-type peptidase activities > chloroplast Clp-type protease complex > adaptor component ClpS

Organism: Cenchrus purpureus
Source: MapMan bin assignment (PLAZA 5.0)

Genes assigned to this bin (3):
- GWHGAORA002134
- GWHGAORA002141
- GWHGAORA036444

Identifier: 19.4.2.9.6
Parent bin: Protein homeostasis > proteolysis > serine-type peptidase activities > chloroplast Clp-type protease complex
